L-valine biosynthesis in Haloechinothrix halophila YIM 93223

Class: Amino-acid biosynthesis. Proteins placed by automatic annotation (unreviewed entries).

Sub-pathway: L-valine from pyruvate
Step 1 of 4: acetolactate synthase (EC 2.2.1.6). Genes: AmyhaDRAFT_0368 (W9DNP0)
  2 pyruvate + H(+) = (2S)-2-acetolactate + CO2 [RHEA:25249]
